Lipoprotein biosynthesis (diacylglyceryl transfer) in Amycolatopsis coloradensis

Class: Protein modification. Proteins placed by automatic annotation (unreviewed entries).

Member: phosphatidylglycerol--prolipoprotein diacylglyceryl transferase (EC 2.5.1.145). Genes: lgt (BS329_29245, A0A1R0KKN1)
  L-cysteinyl-[prolipoprotein] + a 1,2-diacyl-sn-glycero-3-phospho-(1'-sn-glycerol) = an S-1,2-diacyl-sn-glyceryl-L-cysteinyl-[prolipoprotein] + sn-glycerol 1-phosphate + H(+) [RHEA:56712]
